Protein glycosylation in Chloropicon primus

Class: Protein modification. Proteins placed by automatic annotation (unreviewed entries).

Member: alpha-1,3-mannosyl-glycoprotein 2-beta-N-acetylglucosaminyltransferase (EC 2.4.1.101). Genes: A3770_10p60900 (A0A5B8MVN9)
  N(4)-(alpha-D-Man-(1->3)-[alpha-D-Man-(1->3)-[alpha-D-Man-(1->6)]-alpha-D-Man-(1->6)]-beta-D-Man-(1->4)-beta-D-GlcNAc-(1->4)-beta-D-GlcNAc)-L-asparaginyl-[protein] (N-glucan mannose isomer 5A1,2) + UDP-N-acetyl-alpha-D-glucosamine = N(4)-{beta-D-GlcNAc-(1->2)-alpha-D-Man-(1->3)-[alpha-D-Man-(1->3)-[alpha-D-Man-(1->6)]-alpha-D-Man-(1->6)]-beta-D-Man-(1->4)-beta-D-GlcNAc-(1->4)-beta-D-GlcNAc}-L-asparaginyl-[protein] + UDP + H(+) [RHEA:11456]
Member: UDP-N-acetylglucosamine--dolichyl-phosphate N-acetylglucosaminephosphotransferase (EC 2.7.8.15). Genes: A3770_12p67720 (A0A5B8MXQ8)
  a di-trans,poly-cis-dolichyl phosphate + UDP-N-acetyl-alpha-D-glucosamine = an N-acetyl-alpha-D-glucosaminyl-diphospho-di-trans,poly-cis-dolichol + UMP [RHEA:13289]
Member: dolichyl-phosphate beta-D-mannosyltransferase (EC 2.4.1.83). Genes: A3770_03p25910 (A0A5B8MHZ6)
  a di-trans,poly-cis-dolichyl phosphate + GDP-alpha-D-mannose = a di-trans,poly-cis-dolichyl beta-D-mannosyl phosphate + GDP [RHEA:21184]
Member: dolichyl-diphosphooligosaccharide--protein glycotransferase (EC 2.4.99.18). Genes: A3770_02p19460 (A0A5B8MFI5)
  a di-trans,poly-cis-dolichyl diphosphooligosaccharide + L-asparaginyl-[protein] = N(4)-(oligosaccharide-(1->4)-N-acetyl-beta-D-glucosaminyl-(1->4)-N-acetyl-beta-D-glucosaminyl)-L-asparaginyl-[protein] + a di-trans,poly-cis-dolichyl diphosphate + H(+) [RHEA:22980]
Member: GDP-Man:Man2GlcNAc2-PP-dolichol alpha-1,6-mannosyltransferase (EC 2.4.1.257); GDP-Man:Man1GlcNAc2-PP-dolichol alpha-1,3-mannosyltransferase (EC 2.4.1.132). Genes: A3770_12p67710 (A0A5B8MUK9)
  an alpha-D-Man-(1->3)-beta-D-Man-(1->4)-beta-D-GlcNAc-(1->4)-alpha-D-GlcNAc-diphospho-di-trans,poly-cis-dolichol + GDP-alpha-D-mannose = an alpha-D-Man-(1->3)-[alpha-D-Man-(1->6)]-beta-D-Man-(1->4)-beta-D-GlcNAc-(1->4)-alpha-D-GlcNAc-diphospho-di-trans,poly-cis-dolichol + GDP + H(+) [RHEA:29519]
  a beta-D-Man-(1->4)-beta-D-GlcNAc-(1->4)-alpha-D-GlcNAc-diphospho-di-trans,poly-cis-dolichol + GDP-alpha-D-mannose = an alpha-D-Man-(1->3)-beta-D-Man-(1->4)-beta-D-GlcNAc-(1->4)-alpha-D-GlcNAc-diphospho-di-trans,poly-cis-dolichol + GDP + H(+) [RHEA:29515]
Member: GDP-Man:Man3GlcNAc2-PP-dolichol alpha-1,2-mannosyltransferase (EC 2.4.1.131). Genes: A3770_05p36660 (A0A5B8MKJ1)
  an alpha-D-Man-(1->3)-[alpha-D-Man-(1->6)]-beta-D-Man-(1->4)-beta-D-GlcNAc-(1->4)-alpha-D-GlcNAc-diphospho-di-trans,poly-cis-dolichol + 2 GDP-alpha-D-mannose = an alpha-D-Man-(1->2)-alpha-D-Man-(1->2)-alpha-D-Man-(1->3)-[alpha-D-Man-(1->6)]-beta-D-Man-(1->4)-beta-D-GlcNAc-(1->4)-alpha-D-GlcNAc-diphospho-di-trans,poly-cis-dolichol + 2 GDP + 2 H(+) [RHEA:29523]
Member: dolichyl-P-Man:Man7GlcNAc2-PP-dolichol alpha-1,6-mannosyltransferase (EC 2.4.1.260). Genes: A3770_01p00820 (A0A5B8MBW1)
  an alpha-D-Man-(1->2)-alpha-D-Man-(1->2)-alpha-D-Man-(1->3)-[alpha-D-Man-(1->2)-alpha-D-Man-(1->3)-alpha-D-Man-(1->6)]-beta-D-Man-(1->4)-beta-D-GlcNAc-(1->4)-alpha-D-GlcNAc-diphospho-di-trans,poly-cis-dolichol + a di-trans,poly-cis-dolichyl beta-D-mannosyl phosphate = an alpha-D-Man-(1->2)-alpha-D-Man-(1->2)-alpha-D-Man-(1->3)-[alpha-D-Man-(1->2)-alpha-D-Man-(1->3)-[alpha-D-Man-(1->6)]-alpha-D-Man-(1->6)]-beta-D-Man-(1->4)-beta-D-GlcNAc-(1->4)-alpha-D-GlcNAc-diphospho-di-trans,poly-cis-dolichol + a di-trans,poly-cis-dolichyl phosphate + H(+) [RHEA:29535]
Member: ditrans,polycis-polyprenyl diphosphate synthase [(2E,6E)-farnesyl diphosphate specific] (EC 2.5.1.87). Genes: A3770_06p42180 (A0A5B8MQP5)
  n isopentenyl diphosphate + (2E,6E)-farnesyl diphosphate = a di-trans,poly-cis-polyprenyl diphosphate + n diphosphate [RHEA:53008]
Other members. Genes: A3770_01p01950 (A0A5B8MBC3), A3770_01p05950 (A0A5B8MC91), A3770_01p02980 (A0A5B8MEM4), A3770_03p22260 (A0A5B8MGB2), A3770_02p15680 (A0A5B8MI52), A3770_02p16000 (A0A5B8MI73), A3770_03p25120 (A0A5B8MIT0), A3770_04p29970 (A0A5B8MJ94), A3770_03p20180 (A0A5B8MJD3), A3770_03p21580 (A0A5B8MJS6), A3770_07p49990 (A0A5B8MQ48), A3770_15p74460 (A0A5B8MVU7), A3770_20p85360 (A0A5B8MYU8), A3770_17p78840 (A0A5B8MZ80)
